Glycolysis in Poecile atricapillus

Class: Carbohydrate degradation. Proteins placed by automatic annotation (unreviewed entries).

Sub-pathway: D-glyceraldehyde 3-phosphate and glycerone phosphate from D-glucose
Step 1 of 4: hexokinase (EC 2.7.1.1); glucokinase (EC 2.7.1.2). Genes: Hk1_0 (POEATR_R04059, A0A7K7QY66), Hk3 (POEATR_R04103, A0A7K7QYF2), Hk1_1 (POEATR_R04072, A0A7K7QYI6), Hk2 (POEATR_R08618, A0A7K7R4Y9)
  D-glucose + ATP = D-glucose 6-phosphate + ADP + H(+) [RHEA:17825]
  a D-hexose + ATP = a D-hexose 6-phosphate + ADP + H(+) [RHEA:22740]
  D-fructose + ATP = D-fructose 6-phosphate + ADP + H(+) [RHEA:16125]
Step 1 of 4: hexokinase (EC 2.7.1.1); glucokinase (EC 2.7.1.2); mannokinase (EC 2.7.1.7). Genes: Gck (POEATR_R08622, A0A7K7R6E3)
  D-glucose + ATP = D-glucose 6-phosphate + ADP + H(+) [RHEA:17825]
  a D-hexose + ATP = a D-hexose 6-phosphate + ADP + H(+) [RHEA:22740]
  D-fructose + ATP = D-fructose 6-phosphate + ADP + H(+) [RHEA:16125]
  D-mannose + ATP = D-mannose 6-phosphate + ADP + H(+) [RHEA:11028]
Step 2 of 4: glucose-6-phosphate isomerase (EC 5.3.1.9). Genes: Gpi (POEATR_R03382, A0A7K7QYK7)
  alpha-D-glucose 6-phosphate = beta-D-fructose 6-phosphate [RHEA:11816]
Step 3 of 4: 6-phosphofructokinase (EC 2.7.1.11). Genes: Pfkl_1 (POEATR_R12840, A0A7K7QSH9), Pfkl_0 (POEATR_R12834, A0A7K7QST9), Pfkp (POEATR_R03297, A0A7K7QVU3), Pfkm_0 (POEATR_R11580, A0A7K7R7G6), Pfkm_1 (POEATR_R11581, A0A7K7R876)
  beta-D-fructose 6-phosphate + ATP = beta-D-fructose 1,6-bisphosphate + ADP + H(+) [RHEA:16109]
Step 4 of 4: fructose-bisphosphate aldolase (EC 4.1.2.13). Genes: Aldoc (POEATR_R08315, A0A7K7QPQ4), Aldob (POEATR_R07889, A0A7K7R5Y5)
  beta-D-fructose 1,6-bisphosphate = D-glyceraldehyde 3-phosphate + dihydroxyacetone phosphate [RHEA:14729]

Sub-pathway: D-glyceraldehyde 3-phosphate from glycerone phosphate
Step 1 of 1: triose-phosphate isomerase (EC 5.3.1.1); methylglyoxal synthase (EC 4.2.3.3). Genes: Tpi1 (POEATR_R11209, A0A7K7QII8)
  D-glyceraldehyde 3-phosphate = dihydroxyacetone phosphate [RHEA:18585]
  dihydroxyacetone phosphate = methylglyoxal + phosphate [RHEA:17937]

Sub-pathway: pyruvate from D-glyceraldehyde 3-phosphate
Step 1 of 5: glyceraldehyde-3-phosphate dehydrogenase (phosphorylating) (EC 1.2.1.12); glyceraldehyde-3-phosphate dehydrogenase (NAD(P)(+)) (phosphorylating) (EC 1.2.1.59). Genes: Gapdh (POEATR_R11250, A0A7K7QIU8)
  D-glyceraldehyde 3-phosphate + phosphate + NAD(+) = (2R)-3-phospho-glyceroyl phosphate + NADH + H(+) [RHEA:10300]
  S-nitroso-L-cysteinyl-[GAPDH] + L-cysteinyl-[protein] = L-cysteinyl-[GAPDH] + S-nitroso-L-cysteinyl-[protein] [RHEA:66684]
Step 2 of 5: phosphoglycerate kinase (EC 2.7.2.3). Genes: Pgk (POEATR_R07287, A0A7K7QW79)
  (2R)-3-phosphoglycerate + ATP = (2R)-3-phospho-glyceroyl phosphate + ADP [RHEA:14801]
Step 4 of 5: phosphopyruvate hydratase (EC 4.2.1.11). Genes: Eno4 (POEATR_R11490, A0A7K7QUJ2), Eno1 (POEATR_R03309, A0A7K7R1Z8)
  (2R)-2-phosphoglycerate = phosphoenolpyruvate + H2O [RHEA:10164]
Step 5 of 5: pyruvate kinase (EC 2.7.1.40). Genes: Pkm (POEATR_R13253, A0A7K7R2B6)
  pyruvate + ATP = phosphoenolpyruvate + ADP + H(+) [RHEA:18157]

Not placed at a step:
Other members. Genes: Eno2 (POEATR_R11210, A0A7K7QIS6)
